One subsystem of EMBL GEMs Fontimonas thermophila DSM 23609, a genome-scale metabolic model of Fontimonas thermophila DSM 23609: 5 reactions and 3 genes.
The model file names no subsystems; reactions are grouped by the subsystem or pathway that their identifiers have in BiGG, VMH, KEGG or MetaCyc, so a group may be only a fragment of its pathway.

1. Fatty acid  CoA ligase  hexadecanoate, EC 6.2.1.3
   ATP + CoA + Hexadecanoate (n-C16:0) -> AMP + Palmitoyl-CoA (n-C16:0CoA) + Diphosphate  (cytosol)
   Genes: WP_091534211.1 or WP_091535176.1 or WP_091535942.1

2. Fatty acid  CoA ligase  hexadecenoate
   ATP + CoA + Hexadecenoate (n-C16:1) -> AMP + Hexadecenoyl-CoA (n-C16:1CoA) + Diphosphate  (cytosol)
   Genes: WP_091535176.1 or WP_091535942.1

3. Fatty acid  CoA ligase  octadecanoate, EC 6.2.1.3
   ATP + CoA + Octadecanoate (n-C18:0) -> AMP + Diphosphate + Stearoyl-CoA (n-C18:0CoA)  (cytosol)

4. Fatty acid  CoA ligase  octadecenoate
   ATP + CoA + Octadecenoate (n-C18:1) -> AMP + Octadecenoyl-CoA (n-C18:1CoA) + Diphosphate  (cytosol)
   Genes: WP_091535176.1 or WP_091535942.1

5. Fatty-acid--CoA ligase (octanoate), EC 6.2.1.3
   ATP + CoA + Octanoate (n-C8:0) -> AMP + Octanoyl-CoA (n-C8:0CoA) + Diphosphate  (cytosol)

Genes: WP_091534211.1, WP_091535176.1, WP_091535942.1

Subsystem: Fatty acid activation